MapMan bin: Protein biosynthesis > ribosome biogenesis > small ribosomal subunit (SSU) > SSU processome > pre-40S ribosomal subunit nuclear assembly > assembly factor (UTP11)
Species: Carpinus fangiana
Database: MapMan bin assignment (PLAZA 5.0)
Identifier: 17.1.3.2.1.12
Parent bin: Protein biosynthesis > ribosome biogenesis > small ribosomal subunit (SSU) > SSU processome > pre-40S ribosomal subunit nuclear assembly

Genes assigned to this bin (2):
- Cfa002196
- Cfa023089
